Peptidyl-diphthamide biosynthesis in Anopheles merus

Class: Protein modification. Proteins placed by automatic annotation (unreviewed entries).

Member: diphthine--ammonia ligase (EC 6.3.1.14). Genes: AMEM008905 (A0A182V4X3)
  diphthine-[translation elongation factor 2] + NH4(+) + ATP = diphthamide-[translation elongation factor 2] + AMP + diphosphate + H(+) [RHEA:19753]
Member: 2-(3-amino-3-carboxypropyl)histidine synthase (EC 2.5.1.108). Genes: AMEM014360 (A0A182VG11)
  L-histidyl-[translation elongation factor 2] + S-adenosyl-L-methionine = 2-[(3S)-amino-3-carboxypropyl]-L-histidyl-[translation elongation factor 2] + S-methyl-5'-thioadenosine + H(+) [RHEA:36783]
Member: diphthine methyl ester synthase (EC 2.1.1.314). Genes: AMEM004065 (A0A182UUW4)
  2-[(3S)-amino-3-carboxypropyl]-L-histidyl-[translation elongation factor 2] + 4 S-adenosyl-L-methionine = diphthine methyl ester-[translation elongation factor 2] + 4 S-adenosyl-L-homocysteine + 3 H(+) [RHEA:42652]
Other members. Genes: AMEM005827 (A0A182UYH2)
